One subsystem of AGORA2 Corynebacterium ihumii GD7, a genome-scale metabolic model of Corynebacterium ihumii GD7, version 2.01: 18 reactions and 5 genes.

reaction | equation | compartment | EC | gene rule | PMID
Hydrolysis of L-alanyl-L-aspartate | L-alanyl-L-aspartate + Water ⇌ L-alanine + L-aspartate | cytosol | 3.4.11.23 | (RJ99_RS05700 or RJ99_RS02525) or RJ99_RS05035 or RJ99_RS06455 or RJ99_RS03990 | -
Hydrolysis of L-alanyl-L-glutamine | L-alanyl-L-glutamine + Water ⇌ L-alanine + L-glutamine | cytosol | 3.4.11.23 | (RJ99_RS02525 or RJ99_RS05700) or RJ99_RS05035 or RJ99_RS06455 or RJ99_RS03990 | -
Hydrolysis of L-alanyl-L-glutamate | L-alanyl-L-glutamate + Water ⇌ L-alanine + L-glutamate | cytosol | 3.4.11.23 | (RJ99_RS05700 or RJ99_RS02525) or RJ99_RS05035 or RJ99_RS06455 or RJ99_RS03990 | -
Hydrolysis of L-alanylglycine | L-alanylglycine + Water ⇌ L-alanine + Glycine | cytosol | 3.4.11.23 | (RJ99_RS05700 or RJ99_RS02525) or RJ99_RS05035 or RJ99_RS06455 or RJ99_RS03990 | -
Hydrolysis of L-alanyl-L-histidine | L-alanyl-L-histidine + Water ⇌ L-alanine + L-histidine | cytosol | 3.4.11.23 | (RJ99_RS02525 or RJ99_RS05700) or RJ99_RS05035 or RJ99_RS06455 or RJ99_RS03990 | -
Hydrolysis of L-alanyl-L-leucine | L-alanyl-L-leucine + Water ⇌ L-alanine + L-leucine | cytosol | 3.4.11.23 | (RJ99_RS02525 or RJ99_RS05700) or RJ99_RS05035 or RJ99_RS06455 or RJ99_RS03990 | -
Hydrolysis of L-alanyl-L-threonine | L-alanyl-L-threonine + Water ⇌ L-alanine + L-threonine | cytosol | 3.4.11.23 | (RJ99_RS05700 or RJ99_RS02525) or RJ99_RS05035 or RJ99_RS06455 or RJ99_RS03990 | -
Hydrolysis of L-methionyl-L-alanine | Water + L-methionyl-L-alanine ⇌ L-alanine + L-methionine | cytosol | 3.4.11.23 | (RJ99_RS02525 or RJ99_RS05700) or RJ99_RS05035 or RJ99_RS06455 or RJ99_RS03990 | -
Hydrolysis of Glycyl-L-methionine | Glycyl-L-methionine + Water ⇌ Glycine + L-methionine | cytosol | 3.4.11.23 | (RJ99_RS05700 or RJ99_RS02525) or RJ99_RS05035 or RJ99_RS06455 or RJ99_RS03990 | -
Hydrolysis of Glycyl-L-asparagine | Glycyl-L-asparagine + Water ⇌ L-asparagine + Glycine | cytosol | 3.4.11.23 | (RJ99_RS02525 or RJ99_RS05700) or RJ99_RS05035 or RJ99_RS06455 or RJ99_RS03990 | -
Hydrolysis of Glycyl-L-aspartate | Glycyl-L-aspartate + Water ⇌ L-aspartate + Glycine | cytosol | 3.4.11.23 | (RJ99_RS02525 or RJ99_RS05700) or RJ99_RS05035 or RJ99_RS06455 or RJ99_RS03990 | -
Hydrolysis of Glycyl-L-glutamine | Glycyl-L-glutamine + Water ⇌ L-glutamine + Glycine | cytosol | 3.4.11.23 | (RJ99_RS05700 or RJ99_RS02525) or RJ99_RS05035 or RJ99_RS06455 or RJ99_RS03990 | -
Hydrolysis of Glycyl-L-glutamate | Glycyl-L-glutamate + Water ⇌ L-glutamate + Glycine | cytosol | 3.4.11.23 | (RJ99_RS05700 or RJ99_RS02525) or RJ99_RS05035 or RJ99_RS06455 or RJ99_RS03990 | -
Hydrolysis of Glycylleucine | Glycylleucine + Water ⇌ Glycine + L-leucine | cytosol | 3.4.11.2 | (RJ99_RS05700 or RJ99_RS02525) or RJ99_RS05035 or RJ99_RS06455 or RJ99_RS03990 | -
Hydrolysis of Glycylphenylalanine | Glycylphenylalanine + Water ⇌ Glycine + L-phenylalanine | cytosol | 3.4.11.2 | (RJ99_RS05700 or RJ99_RS02525) or RJ99_RS05035 or RJ99_RS06455 or RJ99_RS03990 | -
Hydrolysis of Prolylglycine | Glycylproline + Water ⇌ Glycine + L-proline | cytosol | 3.4.13.18 | (RJ99_RS05700 or RJ99_RS02525) or RJ99_RS05035 or RJ99_RS06455 or RJ99_RS03990 | -
Hydrolysis of Glycyl-L-tyrosine | Glycyl-L-tyrosine + Water ⇌ Glycine + L-tyrosine | cytosol | 3.4.11.23 | (RJ99_RS02525 or RJ99_RS05700) or RJ99_RS05035 or RJ99_RS06455 or RJ99_RS03990 | -
Gly-Cys aminopeptidase | Gly-Cys + Water → L-cysteine + Glycine | cytosol | - | (RJ99_RS02525 or RJ99_RS05700) or RJ99_RS05035 or RJ99_RS06455 or RJ99_RS03990 | -

Genes: RJ99_RS05700, RJ99_RS02525, RJ99_RS05035, RJ99_RS06455, RJ99_RS03990

Subsystem: Peptide metabolism